Micromonas commoda NOUM17 (RCC 299) (MicpuN3v2)

Carbohydrate-active enzymes of this genome, by CAZy family (JGI protein ids).
Taxonomy ID: 296587
Lineage: cellular organisms; Eukaryota; Viridiplantae; Chlorophyta; Mamiellophyceae; Mamiellales; Mamiellaceae; Micromonas
PMID: 19359590
Glycoside Hydrolases (GH) in 43 proteins; GlycosylTransferases (GT) in 94 proteins; Carbohydrate Esterases (CE) in 2 proteins; Auxiliary Activitys (AA) in 5 proteins; Carbohydrate-Binding Modules (CBM) in 27 proteins

GH2
  378
GH3
  3981
GH5
  4939
  3296
  7442
GH13
  9696
  1445
  8685
  5634
  127
  1303
  6018
  9110
  4277
GH14
  2770
  7905
GH16
  4175
GH18
  9698
GH31
  6198
  7739
  615
  6005
GH36
  5754
GH37
  3983
GH38
  7787
  7828
GH47
  8026
  1411
  5657
GH77
  380
GH89
  4521
GH103
  3946
GH116
  1629
GH146
  2767
GH171
  2240
GT1
  1895
  3421
GT2
  7322
  2144
  501
  2401
  1289
  6857
GT4
  8176
  3696
  4077
  1205
  5337
  9319
  3382
  1070
  156
GT5
  7683
  2534
  2064
  1703
  5304
  9522
  4706
GT7
  1813
  9320
GT13
  641
  9248
GT20
  213
  5484
GT21
  8408
GT22
  2836
  2196
  8968
  3328
GT24
  534
GT25
  10197
  10248
GT28
  467
  8469
GT32
  1507
  4748
GT33
  9740
GT34
  7927
  2354
GT35
  8402
  8539
  7784
GT41
  911
GT47
  3782
  2790
GT48
  1231
GT50
  369
GT51
  5497
GT57
  3467
  9990
  9988
GT58
  4010
GT60
  2262
  119
GT64
  4672
GT66
  3798
  3753
GT71
  720
GT76
  9095
GT77
  7519
  10081
  1604
  6938
  6126
  5896
  2328
  6523
GT77+GT77
  5726
GT95
  2031
  4341
  2743
  5420
  4044
GT96
  7814
GTnc
  46
  7198
  10215
  3576
  8481
  2284
  9283
  1550
  9557
  2198
  1370
CE20
  3446
  63
AA2
  8497
  7251
  3474
  7553
AA12
  7947
CBM20
  4235
  5739
  4722
  6886
  2880
  4478
  4246
CBM20+CBM20
  7558
  2205
CBM20+CBM20+GH77
  8248
CBM20+GH13
  4637
  8028
CBM41+CBM48+GH13
  5072
CBM43
  6560
CBM45
  4533
  3161
CBM45+CBM45+GH13
  6696
CBM48
  1517
CBM48+GH13
  9777
  288
  7570
CBM50
  3889
CBM53+CBM53+CBM53+GT5
  4708
CBM53+CBM53+GT5
  9656
  5701
CBM96+CBM96
  2908